Kaladp0008s0197 targets (part 1 of 3)
Kalanchoe laxiflora, PlantRegMap

Method: promoter scan with the factor's binding motif, no further support

Genes with the motif in their promoter (3735):
Kaladp0001s0014, Kaladp0001s0021, Kaladp0001s0023, Kaladp0001s0035, Kaladp0001s0086, Kaladp0001s0100, Kaladp0001s0108, Kaladp0001s0116, Kaladp0001s0121, Kaladp0001s0137, Kaladp0001s0143, Kaladp0001s0152, Kaladp0001s0153, Kaladp0001s0165, Kaladp0001s0166, Kaladp0001s0167, Kaladp0001s0169, Kaladp0001s0184, Kaladp0001s0194, Kaladp0001s0196, Kaladp0001s0197, Kaladp0001s0210, Kaladp0001s0217, Kaladp0001s0218, Kaladp0001s0225,
Kaladp0001s0230, Kaladp0001s0264, Kaladp0001s0265, Kaladp0001s0269, Kaladp0001s0299, Kaladp0001s0302, Kaladp0001s0316, Kaladp0001s0328, Kaladp0001s0330, Kaladp0002s0014, Kaladp0002s0019, Kaladp0002s0024, Kaladp0002s0030, Kaladp0002s0044, Kaladp0002s0045, Kaladp0002s0046, Kaladp0002s0054, Kaladp0002s0069, Kaladp0002s0071, Kaladp0002s0072, Kaladp0002s0084, Kaladp0002s0096, Kaladp0002s0106, Kaladp0002s0107, Kaladp0002s0108,
Kaladp0002s0109, Kaladp0002s0126, Kaladp0003s0014, Kaladp0003s0021, Kaladp0003s0035, Kaladp0003s0037, Kaladp0003s0045, Kaladp0003s0046, Kaladp0003s0051, Kaladp0003s0058, Kaladp0003s0065, Kaladp0003s0077, Kaladp0003s0083, Kaladp0003s0088, Kaladp0003s0098, Kaladp0003s0120, Kaladp0003s0129, Kaladp0003s0131, Kaladp0003s0135, Kaladp0003s0140, Kaladp0003s0152, Kaladp0003s0153, Kaladp0003s0169, Kaladp0004s0001, Kaladp0004s0004,
Kaladp0004s0005, Kaladp0004s0020, Kaladp0004s0021, Kaladp0005s0003, Kaladp0005s0042, Kaladp0005s0059, Kaladp0005s0062, Kaladp0006s0003, Kaladp0006s0008, Kaladp0006s0009, Kaladp0006s0014, Kaladp0006s0033, Kaladp0006s0039, Kaladp0006s0048, Kaladp0006s0049, Kaladp0006s0050, Kaladp0006s0054, Kaladp0006s0060, Kaladp0006s0061, Kaladp0006s0072, Kaladp0006s0107, Kaladp0007s0001, Kaladp0007s0017, Kaladp0007s0032, Kaladp0007s0037,
Kaladp0007s0039, Kaladp0007s0047, Kaladp0007s0048, Kaladp0007s0051, Kaladp0007s0053, Kaladp0007s0064, Kaladp0007s0066, Kaladp0007s0070, Kaladp0007s0086, Kaladp0008s0001, Kaladp0008s0033, Kaladp0008s0043, Kaladp0008s0050, Kaladp0008s0066, Kaladp0008s0070, Kaladp0008s0085, Kaladp0008s0088, Kaladp0008s0089, Kaladp0008s0118, Kaladp0008s0121, Kaladp0008s0123, Kaladp0008s0124, Kaladp0008s0134, Kaladp0008s0152, Kaladp0008s0154,
Kaladp0008s0160, Kaladp0008s0168, Kaladp0008s0183, Kaladp0008s0191, Kaladp0008s0196, Kaladp0008s0198, Kaladp0008s0199, Kaladp0008s0207, Kaladp0008s0220, Kaladp0008s0221, Kaladp0008s0222, Kaladp0008s0223, Kaladp0008s0236, Kaladp0008s0255, Kaladp0008s0258, Kaladp0008s0274, Kaladp0008s0288, Kaladp0008s0290, Kaladp0008s0295, Kaladp0008s0313, Kaladp0008s0331, Kaladp0008s0335, Kaladp0008s0336, Kaladp0008s0342, Kaladp0008s0350,
Kaladp0008s0387, Kaladp0008s0397, Kaladp0008s0400, Kaladp0008s0402, Kaladp0008s0403, Kaladp0008s0407, Kaladp0008s0409, Kaladp0008s0411, Kaladp0008s0412, Kaladp0008s0422, Kaladp0008s0424, Kaladp0008s0430, Kaladp0008s0440, Kaladp0008s0452, Kaladp0008s0456, Kaladp0008s0466, Kaladp0008s0473, Kaladp0008s0495, Kaladp0008s0509, Kaladp0008s0517, Kaladp0008s0518, Kaladp0008s0530, Kaladp0008s0536, Kaladp0008s0537, Kaladp0008s0538,
Kaladp0008s0539, Kaladp0008s0551, Kaladp0008s0553, Kaladp0008s0563, Kaladp0008s0564, Kaladp0008s0565, Kaladp0008s0570, Kaladp0008s0571, Kaladp0008s0587, Kaladp0008s0631, Kaladp0008s0636, Kaladp0008s0638, Kaladp0008s0657, Kaladp0008s0658, Kaladp0008s0660, Kaladp0008s0663, Kaladp0008s0665, Kaladp0008s0666, Kaladp0008s0667, Kaladp0008s0676, Kaladp0008s0679, Kaladp0008s0693, Kaladp0008s0695, Kaladp0008s0701, Kaladp0008s0705,
Kaladp0008s0706, Kaladp0008s0707, Kaladp0008s0734, Kaladp0008s0735, Kaladp0008s0737, Kaladp0008s0749, Kaladp0008s0751, Kaladp0008s0754, Kaladp0008s0758, Kaladp0008s0763, Kaladp0008s0772, Kaladp0008s0773, Kaladp0008s0785, Kaladp0008s0786, Kaladp0008s0787, Kaladp0008s0795, Kaladp0008s0797, Kaladp0008s0802, Kaladp0008s0810, Kaladp0008s0814, Kaladp0008s0847, Kaladp0008s0848, Kaladp0008s0849, Kaladp0008s0850, Kaladp0008s0851,
Kaladp0008s0854, Kaladp0008s0858, Kaladp0008s0865, Kaladp0008s0874, Kaladp0008s0882, Kaladp0008s0892, Kaladp0008s0893, Kaladp0008s0899, Kaladp0008s0901, Kaladp0008s0902, Kaladp0008s0908, Kaladp0008s0912, Kaladp0009s0018, Kaladp0009s0019, Kaladp0009s0022, Kaladp0009s0023, Kaladp0009s0025, Kaladp0009s0033, Kaladp0009s0035, Kaladp0009s0043, Kaladp0009s0047, Kaladp0009s0057, Kaladp0009s0061, Kaladp0009s0062, Kaladp0009s0065,
Kaladp0009s0068, Kaladp0009s0069, Kaladp0009s0075, Kaladp0010s0004, Kaladp0010s0016, Kaladp0010s0021, Kaladp0010s0024, Kaladp0010s0026, Kaladp0010s0027, Kaladp0010s0041, Kaladp0010s0046, Kaladp0010s0057, Kaladp0010s0058, Kaladp0010s0065, Kaladp0010s0066, Kaladp0010s0071, Kaladp0010s0082, Kaladp0010s0085, Kaladp0010s0092, Kaladp0010s0093, Kaladp0010s0110, Kaladp0010s0119, Kaladp0010s0121, Kaladp0010s0127, Kaladp0010s0146,
Kaladp0010s0147, Kaladp0010s0148, Kaladp0010s0150, Kaladp0010s0166, Kaladp0010s0167, Kaladp0010s0169, Kaladp0010s0170, Kaladp0010s0171, Kaladp0010s0173, Kaladp0010s0178, Kaladp0010s0179, Kaladp0010s0180, Kaladp0010s0182, Kaladp0010s0187, Kaladp0010s0192, Kaladp0010s0196, Kaladp0010s0202, Kaladp0010s0203, Kaladp0010s0228, Kaladp0011s0001, Kaladp0011s0004, Kaladp0011s0007, Kaladp0011s0021, Kaladp0011s0030, Kaladp0011s0054,
Kaladp0011s0062, Kaladp0011s0066, Kaladp0011s0067, Kaladp0011s0068, Kaladp0011s0069, Kaladp0011s0085, Kaladp0011s0089, Kaladp0011s0118, Kaladp0011s0126, Kaladp0011s0127, Kaladp0011s0128, Kaladp0011s0142, Kaladp0011s0157, Kaladp0011s0163, Kaladp0011s0164, Kaladp0011s0165, Kaladp0011s0170, Kaladp0011s0189, Kaladp0011s0190, Kaladp0011s0206, Kaladp0011s0212, Kaladp0011s0224, Kaladp0011s0231, Kaladp0011s0236, Kaladp0011s0245,
Kaladp0011s0253, Kaladp0011s0255, Kaladp0011s0260, Kaladp0011s0263, Kaladp0011s0267, Kaladp0011s0272, Kaladp0011s0291, Kaladp0011s0294, Kaladp0011s0301, Kaladp0011s0320, Kaladp0011s0331, Kaladp0011s0336, Kaladp0011s0339, Kaladp0011s0349, Kaladp0011s0353, Kaladp0011s0354, Kaladp0011s0364, Kaladp0011s0369, Kaladp0011s0370, Kaladp0011s0374, Kaladp0011s0376, Kaladp0011s0385, Kaladp0011s0386, Kaladp0011s0394, Kaladp0011s0404,
Kaladp0011s0410, Kaladp0011s0412, Kaladp0011s0421, Kaladp0011s0424, Kaladp0011s0435, Kaladp0011s0437, Kaladp0011s0442, Kaladp0011s0445, Kaladp0011s0455, Kaladp0011s0467, Kaladp0011s0478, Kaladp0011s0479, Kaladp0011s0483, Kaladp0011s0486, Kaladp0011s0487, Kaladp0011s0488, Kaladp0011s0501, Kaladp0011s0504, Kaladp0011s0521, Kaladp0011s0572, Kaladp0011s0582, Kaladp0011s0584, Kaladp0011s0588, Kaladp0011s0606, Kaladp0011s0612,
Kaladp0011s0618, Kaladp0011s0642, Kaladp0011s0645, Kaladp0011s0648, Kaladp0011s0651, Kaladp0011s0652, Kaladp0011s0653, Kaladp0011s0662, Kaladp0011s0669, Kaladp0011s0692, Kaladp0011s0711, Kaladp0011s0717, Kaladp0011s0720, Kaladp0011s0745, Kaladp0011s0750, Kaladp0011s0753, Kaladp0011s0761, Kaladp0011s0793, Kaladp0011s0795, Kaladp0011s0797, Kaladp0011s0798, Kaladp0011s0808, Kaladp0011s0810, Kaladp0011s0813, Kaladp0011s0818,
Kaladp0011s0825, Kaladp0011s0834, Kaladp0011s0843, Kaladp0011s0847, Kaladp0011s0856, Kaladp0011s0857, Kaladp0011s0858, Kaladp0011s0861, Kaladp0011s0862, Kaladp0011s0865, Kaladp0011s0868, Kaladp0011s0873, Kaladp0011s0877, Kaladp0011s0887, Kaladp0011s0892, Kaladp0011s0913, Kaladp0011s0923, Kaladp0011s0927, Kaladp0011s0929, Kaladp0011s0943, Kaladp0011s0958, Kaladp0011s0959, Kaladp0011s0962, Kaladp0011s0964, Kaladp0011s0987,
Kaladp0011s0999, Kaladp0011s1004, Kaladp0011s1009, Kaladp0011s1014, Kaladp0011s1020, Kaladp0011s1027, Kaladp0011s1034, Kaladp0011s1036, Kaladp0011s1059, Kaladp0011s1066, Kaladp0011s1071, Kaladp0011s1074, Kaladp0011s1075, Kaladp0011s1079, Kaladp0011s1082, Kaladp0011s1089, Kaladp0011s1097, Kaladp0011s1114, Kaladp0011s1146, Kaladp0011s1153, Kaladp0011s1154, Kaladp0011s1166, Kaladp0011s1181, Kaladp0011s1182, Kaladp0011s1190,
Kaladp0011s1191, Kaladp0011s1195, Kaladp0011s1199, Kaladp0011s1201, Kaladp0011s1216, Kaladp0011s1223, Kaladp0011s1266, Kaladp0011s1280, Kaladp0011s1287, Kaladp0011s1294, Kaladp0011s1299, Kaladp0011s1303, Kaladp0011s1309, Kaladp0011s1318, Kaladp0011s1339, Kaladp0011s1361, Kaladp0011s1367, Kaladp0012s0015, Kaladp0012s0017, Kaladp0012s0022, Kaladp0012s0039, Kaladp0012s0040, Kaladp0012s0042, Kaladp0012s0054, Kaladp0012s0063,
Kaladp0012s0064, Kaladp0012s0082, Kaladp0012s0111, Kaladp0012s0120, Kaladp0013s0012, Kaladp0013s0021, Kaladp0014s0005, Kaladp0014s0006, Kaladp0014s0019, Kaladp0014s0022, Kaladp0014s0031, Kaladp0014s0033, Kaladp0014s0034, Kaladp0014s0038, Kaladp0015s0005, Kaladp0015s0013, Kaladp0015s0020, Kaladp0015s0031, Kaladp0015s0037, Kaladp0015s0040, Kaladp0015s0044, Kaladp0015s0049, Kaladp0015s0070, Kaladp0015s0075, Kaladp0015s0088,
Kaladp0015s0094, Kaladp0015s0105, Kaladp0015s0115, Kaladp0015s0116, Kaladp0015s0144, Kaladp0015s0149, Kaladp0015s0150, Kaladp0015s0162, Kaladp0015s0164, Kaladp0015s0166, Kaladp0015s0186, Kaladp0015s0193, Kaladp0015s0196, Kaladp0015s0197, Kaladp0015s0198, Kaladp0015s0201, Kaladp0015s0216, Kaladp0016s0004, Kaladp0016s0009, Kaladp0016s0014, Kaladp0016s0050, Kaladp0016s0053, Kaladp0016s0087, Kaladp0016s0094, Kaladp0016s0099,
Kaladp0016s0100, Kaladp0016s0124, Kaladp0016s0131, Kaladp0016s0132, Kaladp0016s0133, Kaladp0016s0141, Kaladp0016s0144, Kaladp0016s0155, Kaladp0016s0157, Kaladp0016s0160, Kaladp0016s0174, Kaladp0016s0176, Kaladp0016s0190, Kaladp0016s0191, Kaladp0016s0192, Kaladp0016s0194, Kaladp0016s0199, Kaladp0016s0200, Kaladp0016s0205, Kaladp0016s0224, Kaladp0016s0225, Kaladp0016s0241, Kaladp0016s0277, Kaladp0016s0291, Kaladp0016s0297,
Kaladp0016s0321, Kaladp0016s0323, Kaladp0016s0328, Kaladp0016s0333, Kaladp0016s0340, Kaladp0016s0343, Kaladp0016s0362, Kaladp0016s0365, Kaladp0016s0371, Kaladp0016s0377, Kaladp0016s0386, Kaladp0016s0394, Kaladp0017s0008, Kaladp0017s0018, Kaladp0018s0003, Kaladp0018s0005, Kaladp0018s0020, Kaladp0018s0023, Kaladp0018s0024, Kaladp0018s0034, Kaladp0018s0038, Kaladp0018s0039, Kaladp0018s0043, Kaladp0018s0046, Kaladp0018s0069,
Kaladp0018s0080, Kaladp0018s0091, Kaladp0018s0098, Kaladp0018s0104, Kaladp0018s0105, Kaladp0018s0107, Kaladp0018s0108, Kaladp0018s0118, Kaladp0018s0119, Kaladp0018s0123, Kaladp0018s0141, Kaladp0018s0145, Kaladp0018s0153, Kaladp0018s0154, Kaladp0018s0158, Kaladp0018s0159, Kaladp0018s0163, Kaladp0018s0170, Kaladp0018s0173, Kaladp0018s0174, Kaladp0018s0184, Kaladp0018s0186, Kaladp0018s0191, Kaladp0018s0192, Kaladp0018s0193,
Kaladp0018s0200, Kaladp0018s0207, Kaladp0018s0210, Kaladp0018s0212, Kaladp0018s0226, Kaladp0018s0228, Kaladp0018s0239, Kaladp0018s0242, Kaladp0018s0258, Kaladp0018s0259, Kaladp0018s0260, Kaladp0018s0265, Kaladp0018s0280, Kaladp0018s0286, Kaladp0018s0299, Kaladp0018s0309, Kaladp0018s0316, Kaladp0019s0005, Kaladp0019s0011, Kaladp0019s0022, Kaladp0019s0049, Kaladp0019s0050, Kaladp0019s0078, Kaladp0019s0080, Kaladp0019s0081,
Kaladp0019s0082, Kaladp0019s0086, Kaladp0019s0096, Kaladp0019s0119, Kaladp0019s0128, Kaladp0019s0132, Kaladp0019s0148, Kaladp0019s0150, Kaladp0020s0006, Kaladp0020s0008, Kaladp0020s0013, Kaladp0020s0015, Kaladp0020s0017, Kaladp0020s0018, Kaladp0020s0025, Kaladp0020s0035, Kaladp0020s0045, Kaladp0020s0061, Kaladp0020s0063, Kaladp0020s0073, Kaladp0020s0078, Kaladp0020s0086, Kaladp0020s0094, Kaladp0020s0101, Kaladp0020s0104,
Kaladp0020s0114, Kaladp0020s0115, Kaladp0020s0141, Kaladp0020s0143, Kaladp0020s0145, Kaladp0020s0157, Kaladp0020s0161, Kaladp0020s0166, Kaladp0020s0180, Kaladp0020s0183, Kaladp0020s0185, Kaladp0020s0195, Kaladp0020s0201, Kaladp0020s0202, Kaladp0020s0218, Kaladp0020s0219, Kaladp0020s0222, Kaladp0020s0228, Kaladp0021s0007, Kaladp0021s0010, Kaladp0021s0048, Kaladp0021s0049, Kaladp0021s0064, Kaladp0021s0065, Kaladp0021s0087,
Kaladp0021s0091, Kaladp0021s0092, Kaladp0021s0094, Kaladp0021s0096, Kaladp0021s0099, Kaladp0021s0106, Kaladp0021s0112, Kaladp0022s0007, Kaladp0022s0021, Kaladp0022s0030, Kaladp0022s0034, Kaladp0022s0043, Kaladp0022s0055, Kaladp0022s0068, Kaladp0022s0074, Kaladp0022s0078, Kaladp0022s0092, Kaladp0022s0103, Kaladp0022s0105, Kaladp0022s0123, Kaladp0022s0131, Kaladp0022s0132, Kaladp0022s0144, Kaladp0022s0151, Kaladp0022s0161,
Kaladp0022s0164, Kaladp0022s0170, Kaladp0022s0188, Kaladp0022s0193, Kaladp0022s0217, Kaladp0022s0222, Kaladp0022s0230, Kaladp0022s0232, Kaladp0022s0245, Kaladp0022s0247, Kaladp0023s0004, Kaladp0023s0033, Kaladp0023s0035, Kaladp0023s0049, Kaladp0023s0060, Kaladp0023s0066, Kaladp0023s0067, Kaladp0023s0072, Kaladp0023s0073, Kaladp0023s0085, Kaladp0023s0088, Kaladp0023s0096, Kaladp0023s0097, Kaladp0023s0099, Kaladp0024s0002,
Kaladp0024s0005, Kaladp0024s0014, Kaladp0024s0018, Kaladp0024s0024, Kaladp0024s0028, Kaladp0024s0060, Kaladp0024s0066, Kaladp0024s0069, Kaladp0024s0097, Kaladp0024s0098, Kaladp0024s0102, Kaladp0024s0114, Kaladp0024s0116, Kaladp0024s0118, Kaladp0024s0119, Kaladp0024s0153, Kaladp0024s0159, Kaladp0024s0161, Kaladp0024s0164, Kaladp0024s0169, Kaladp0024s0175, Kaladp0024s0197, Kaladp0024s0198, Kaladp0024s0200, Kaladp0024s0205,
Kaladp0024s0211, Kaladp0024s0218, Kaladp0024s0223, Kaladp0024s0229, Kaladp0024s0249, Kaladp0024s0250, Kaladp0024s0251, Kaladp0024s0270, Kaladp0024s0271, Kaladp0024s0272, Kaladp0024s0281, Kaladp0024s0282, Kaladp0024s0284, Kaladp0024s0290, Kaladp0024s0292, Kaladp0024s0307, Kaladp0024s0334, Kaladp0024s0337, Kaladp0024s0356, Kaladp0024s0366, Kaladp0024s0383, Kaladp0024s0386, Kaladp0024s0421, Kaladp0024s0435, Kaladp0024s0442,
Kaladp0024s0445, Kaladp0024s0446, Kaladp0024s0452, Kaladp0024s0459, Kaladp0024s0463, Kaladp0024s0471, Kaladp0024s0472, Kaladp0024s0478, Kaladp0024s0488, Kaladp0024s0494, Kaladp0024s0504, Kaladp0024s0505, Kaladp0024s0506, Kaladp0024s0509, Kaladp0024s0513, Kaladp0024s0515, Kaladp0024s0526, Kaladp0024s0555, Kaladp0024s0560, Kaladp0024s0584, Kaladp0024s0585, Kaladp0024s0612, Kaladp0024s0621, Kaladp0024s0630, Kaladp0024s0635,
Kaladp0024s0636, Kaladp0024s0648, Kaladp0024s0675, Kaladp0024s0677, Kaladp0024s0679, Kaladp0024s0683, Kaladp0024s0706, Kaladp0024s0710, Kaladp0024s0711, Kaladp0024s0713, Kaladp0024s0714, Kaladp0024s0715, Kaladp0024s0718, Kaladp0024s0720, Kaladp0024s0729, Kaladp0024s0743, Kaladp0024s0744, Kaladp0024s0765, Kaladp0024s0779, Kaladp0024s0784, Kaladp0024s0785, Kaladp0024s0802, Kaladp0024s0813, Kaladp0024s0826, Kaladp0024s0828,
Kaladp0024s0829, Kaladp0024s0835, Kaladp0024s0839, Kaladp0024s0841, Kaladp0024s0850, Kaladp0024s0861, Kaladp0024s0873, Kaladp0024s0881, Kaladp0024s0883, Kaladp0024s0895, Kaladp0024s0908, Kaladp0024s0921, Kaladp0024s0928, Kaladp0024s0943, Kaladp0024s0944, Kaladp0024s0945, Kaladp0024s0952, Kaladp0024s0956, Kaladp0024s0959, Kaladp0024s0969, Kaladp0024s0985, Kaladp0024s0990, Kaladp0024s0997, Kaladp0024s0999, Kaladp0025s0023,
Kaladp0025s0045, Kaladp0025s0048, Kaladp0026s0008, Kaladp0026s0023, Kaladp0026s0050, Kaladp0026s0068, Kaladp0026s0077, Kaladp0026s0084, Kaladp0026s0095, Kaladp0026s0099, Kaladp0026s0100, Kaladp0026s0101, Kaladp0026s0104, Kaladp0026s0107, Kaladp0026s0115, Kaladp0026s0118, Kaladp0026s0119, Kaladp0026s0133, Kaladp0026s0134, Kaladp0027s0001, Kaladp0027s0004, Kaladp0027s0030, Kaladp0027s0038, Kaladp0027s0048, Kaladp0027s0049,
Kaladp0027s0065, Kaladp0027s0066, Kaladp0027s0068, Kaladp0027s0075, Kaladp0027s0089, Kaladp0028s0025, Kaladp0028s0045, Kaladp0028s0050, Kaladp0028s0053, Kaladp0028s0055, Kaladp0028s0063, Kaladp0028s0067, Kaladp0028s0068, Kaladp0028s0069, Kaladp0028s0070, Kaladp0028s0075, Kaladp0028s0084, Kaladp0028s0086, Kaladp0028s0089, Kaladp0028s0092, Kaladp0028s0095, Kaladp0028s0097, Kaladp0029s0008, Kaladp0029s0014, Kaladp0029s0029,
Kaladp0029s0030, Kaladp0029s0031, Kaladp0029s0037, Kaladp0029s0038, Kaladp0029s0047, Kaladp0029s0064, Kaladp0029s0066, Kaladp0029s0070, Kaladp0029s0089, Kaladp0029s0099, Kaladp0029s0102, Kaladp0029s0103, Kaladp0029s0104, Kaladp0029s0108, Kaladp0029s0114, Kaladp0029s0116, Kaladp0029s0127, Kaladp0029s0129, Kaladp0029s0130, Kaladp0029s0143, Kaladp0029s0147, Kaladp0029s0151, Kaladp0029s0154, Kaladp0029s0158, Kaladp0029s0159,
Kaladp0029s0161, Kaladp0029s0167, Kaladp0030s0017, Kaladp0030s0044, Kaladp0030s0049, Kaladp0030s0064, Kaladp0030s0067, Kaladp0030s0107, Kaladp0030s0121, Kaladp0030s0142, Kaladp0030s0151, Kaladp0030s0152, Kaladp0031s0002, Kaladp0031s0007, Kaladp0031s0036, Kaladp0031s0045, Kaladp0031s0046, Kaladp0031s0048, Kaladp0031s0067, Kaladp0031s0088, Kaladp0031s0093, Kaladp0031s0096, Kaladp0031s0097, Kaladp0031s0102, Kaladp0031s0114,
Kaladp0031s0122, Kaladp0031s0125, Kaladp0031s0132, Kaladp0031s0135, Kaladp0031s0136, Kaladp0031s0161, Kaladp0031s0171, Kaladp0031s0173, Kaladp0032s0007, Kaladp0032s0035, Kaladp0032s0040, Kaladp0032s0064, Kaladp0032s0067, Kaladp0032s0068, Kaladp0032s0081, Kaladp0032s0095, Kaladp0032s0107, Kaladp0032s0116, Kaladp0032s0120, Kaladp0032s0123, Kaladp0032s0126, Kaladp0032s0143, Kaladp0032s0148, Kaladp0032s0152, Kaladp0032s0155,
Kaladp0032s0173, Kaladp0032s0179, Kaladp0032s0180, Kaladp0032s0198, Kaladp0032s0199, Kaladp0032s0224, Kaladp0032s0225, Kaladp0032s0232, Kaladp0032s0260, Kaladp0032s0262, Kaladp0032s0266, Kaladp0032s0272, Kaladp0032s0274, Kaladp0032s0281, Kaladp0032s0286, Kaladp0032s0294, Kaladp0032s0295, Kaladp0032s0299, Kaladp0032s0303, Kaladp0032s0304, Kaladp0032s0322, Kaladp0032s0325, Kaladp0032s0329, Kaladp0032s0370, Kaladp0032s0372,
Kaladp0032s0380, Kaladp0032s0398, Kaladp0032s0417, Kaladp0032s0422, Kaladp0032s0453, Kaladp0033s0004, Kaladp0033s0007, Kaladp0033s0027, Kaladp0033s0029, Kaladp0033s0030, Kaladp0033s0032, Kaladp0033s0033, Kaladp0033s0044, Kaladp0033s0056, Kaladp0033s0066, Kaladp0033s0072, Kaladp0033s0081, Kaladp0033s0103, Kaladp0033s0106, Kaladp0033s0113, Kaladp0033s0114, Kaladp0033s0124, Kaladp0033s0125, Kaladp0033s0137, Kaladp0033s0143,
Kaladp0033s0151, Kaladp0033s0159, Kaladp0033s0164, Kaladp0033s0165, Kaladp0033s0186, Kaladp0033s0192, Kaladp0033s0196, Kaladp0033s0197, Kaladp0033s0198, Kaladp0033s0203, Kaladp0033s0206, Kaladp0033s0209, Kaladp0033s0213, Kaladp0033s0214, Kaladp0033s0233, Kaladp0033s0239, Kaladp0033s0242, Kaladp0033s0243, Kaladp0033s0245, Kaladp0033s0266, Kaladp0033s0267, Kaladp0033s0273, Kaladp0033s0281, Kaladp0033s0282, Kaladp0033s0289,
Kaladp0033s0294, Kaladp0033s0298, Kaladp0033s0304, Kaladp0033s0321, Kaladp0033s0322, Kaladp0033s0341, Kaladp0034s0018, Kaladp0034s0019, Kaladp0034s0022, Kaladp0034s0041, Kaladp0034s0043, Kaladp0034s0046, Kaladp0034s0054, Kaladp0034s0055, Kaladp0034s0057, Kaladp0034s0059, Kaladp0034s0060, Kaladp0034s0066, Kaladp0034s0075, Kaladp0034s0086, Kaladp0034s0096, Kaladp0034s0112, Kaladp0034s0116, Kaladp0034s0118, Kaladp0034s0131,
Kaladp0034s0132, Kaladp0034s0138, Kaladp0034s0141, Kaladp0034s0145, Kaladp0034s0149, Kaladp0034s0157, Kaladp0034s0160, Kaladp0034s0164, Kaladp0034s0180, Kaladp0034s0183, Kaladp0034s0203, Kaladp0034s0210, Kaladp0034s0213, Kaladp0034s0214, Kaladp0034s0236, Kaladp0034s0237, Kaladp0034s0241, Kaladp0035s0006, Kaladp0035s0010, Kaladp0035s0018, Kaladp0035s0023, Kaladp0035s0031, Kaladp0035s0033, Kaladp0035s0047, Kaladp0035s0067,
Kaladp0035s0073, Kaladp0035s0087, Kaladp0036s0015, Kaladp0036s0024, Kaladp0036s0026, Kaladp0036s0031, Kaladp0036s0039, Kaladp0036s0043, Kaladp0036s0049, Kaladp0036s0057, Kaladp0036s0060, Kaladp0036s0062, Kaladp0036s0063, Kaladp0036s0064, Kaladp0036s0072, Kaladp0036s0079, Kaladp0036s0096, Kaladp0036s0100, Kaladp0036s0102, Kaladp0036s0105, Kaladp0036s0130, Kaladp0036s0142, Kaladp0036s0166, Kaladp0036s0181, Kaladp0036s0203,
Kaladp0036s0217, Kaladp0036s0228, Kaladp0036s0243, Kaladp0036s0248, Kaladp0036s0249, Kaladp0036s0256, Kaladp0036s0263, Kaladp0036s0264, Kaladp0036s0268, Kaladp0036s0284, Kaladp0036s0289, Kaladp0036s0291, Kaladp0036s0302, Kaladp0036s0304, Kaladp0036s0306, Kaladp0036s0307, Kaladp0036s0315, Kaladp0037s0005, Kaladp0037s0006, Kaladp0037s0008, Kaladp0037s0009, Kaladp0037s0010, Kaladp0037s0014, Kaladp0037s0018, Kaladp0037s0027,
Kaladp0037s0029, Kaladp0037s0031, Kaladp0037s0036, Kaladp0037s0042, Kaladp0037s0043, Kaladp0037s0047, Kaladp0037s0049, Kaladp0037s0051, Kaladp0037s0054, Kaladp0037s0058, Kaladp0037s0061, Kaladp0037s0103, Kaladp0037s0105, Kaladp0037s0131, Kaladp0037s0135, Kaladp0037s0146, Kaladp0037s0150, Kaladp0037s0155, Kaladp0037s0166, Kaladp0037s0180, Kaladp0037s0183, Kaladp0037s0194, Kaladp0037s0196, Kaladp0037s0197, Kaladp0037s0198,
Kaladp0037s0201, Kaladp0037s0208, Kaladp0037s0215, Kaladp0037s0227, Kaladp0037s0229, Kaladp0037s0230, Kaladp0037s0240, Kaladp0037s0244, Kaladp0037s0251, Kaladp0037s0262, Kaladp0037s0277, Kaladp0037s0284, Kaladp0037s0290, Kaladp0037s0323, Kaladp0037s0332, Kaladp0037s0335, Kaladp0037s0336, Kaladp0037s0337, Kaladp0037s0356, Kaladp0037s0357, Kaladp0037s0363, Kaladp0037s0379, Kaladp0037s0385, Kaladp0037s0388, Kaladp0037s0399,
Kaladp0037s0410, Kaladp0037s0413, Kaladp0037s0423, Kaladp0037s0427, Kaladp0037s0431, Kaladp0037s0439, Kaladp0037s0444, Kaladp0037s0449, Kaladp0037s0458, Kaladp0037s0466, Kaladp0037s0469, Kaladp0037s0488, Kaladp0037s0510, Kaladp0037s0512, Kaladp0038s0029, Kaladp0038s0048, Kaladp0038s0056, Kaladp0038s0066, Kaladp0038s0075, Kaladp0038s0076, Kaladp0038s0081, Kaladp0038s0083, Kaladp0038s0101, Kaladp0038s0117, Kaladp0038s0148,
Kaladp0039s0007, Kaladp0039s0010, Kaladp0039s0021, Kaladp0039s0026, Kaladp0039s0034, Kaladp0039s0037, Kaladp0039s0044, Kaladp0039s0053, Kaladp0039s0081, Kaladp0039s0100, Kaladp0039s0114, Kaladp0039s0117, Kaladp0039s0132, Kaladp0039s0148, Kaladp0039s0150, Kaladp0039s0164, Kaladp0039s0184, Kaladp0039s0192, Kaladp0039s0195, Kaladp0039s0196, Kaladp0039s0200, Kaladp0039s0205, Kaladp0039s0219, Kaladp0039s0233, Kaladp0039s0241
